EMBL GEMs Cruoricaptor ignavus DSM 25479: Amino Acid Metabolism
Organism: Cruoricaptor ignavus DSM 25479
5 reactions and 2 genes.
The model file names no subsystems; reactions are grouped by the subsystem or pathway that their identifiers have in BiGG, VMH, KEGG or MetaCyc, so a group may be only a fragment of its pathway.

1. L-alanine dehydrogenase (ALAD_L), EC 1.4.1.1
   L-Alanine + H2O + Nicotinamide adenine dinucleotide => H+ + Nicotinamide adenine dinucleotide - reduced + Ammonium + Pyruvate  (cytosol)
   Genes: WP_073178478.1

2. Carboxyspermidine dehydrogenase (CSPMDDH), EC 1.5.1.43
   L-Aspartate 4-semialdehyde + H+ + Nicotinamide adenine dinucleotide phosphate - reduced + Putrescine => H2O + Nicotinamide adenine dinucleotide phosphate + Carboxyspermidine  (cytosol)

3. Carboxynorspermidine decarboxylase (CSPMDDC), EC 4.1.1.96
   H+ + Carboxyspermidine => CO2 + Spermidine  (cytosol)

4. PUTA3, EC 1.2.1.88
   L-Glutamate 5-semialdehyde + H2O + Nicotinamide adenine dinucleotide => L-Glutamate + 2 H+ + Nicotinamide adenine dinucleotide - reduced  (cytosol)
   Genes: WP_073178408.1

5. Ornithine transacetylase (ORNTAC), EC 2.3.1.35
   N2-Acetyl-L-ornithine + L-Glutamate <=> N-Acetyl-L-glutamate + Ornithine  (cytosol)